Nitrate reduction (assimilation) in Gracilibacillus kekensis

Class: Nitrogen metabolism. Proteins placed by automatic annotation (unreviewed entries).

Other members. Genes: SAMN05216179_1220 (A0A1M7MHH4)
